L-tryptophan biosynthesis in Proteus columbae

Class: Amino-acid biosynthesis. Proteins placed by automatic annotation (unreviewed entries).

Sub-pathway: L-tryptophan from chorismate
Step 1 of 5: anthranilate synthase (EC 4.1.3.27). Genes: F1325_08910 (A0A6I7D721)
  chorismate + L-glutamine = anthranilate + pyruvate + L-glutamate + H(+) [RHEA:21732]
Step 2 of 5: anthranilate phosphoribosyltransferase (EC 2.4.2.18). Genes: trpD (F1325_08900, A0A6I7D8E9)
  N-(5-phospho-beta-D-ribosyl)anthranilate + diphosphate = 5-phospho-alpha-D-ribose 1-diphosphate + anthranilate [RHEA:11768]
Step 4 of 5: indole-3-glycerol-phosphate synthase (EC 4.1.1.48); phosphoribosylanthranilate isomerase (EC 5.3.1.24). Genes: trpCF (F1325_08895, A0A6I7D9H3)
  1-(2-carboxyphenylamino)-1-deoxy-D-ribulose 5-phosphate + H(+) = (1S,2R)-1-C-(indol-3-yl)glycerol 3-phosphate + CO2 + H2O [RHEA:23476]
  N-(5-phospho-beta-D-ribosyl)anthranilate = 1-(2-carboxyphenylamino)-1-deoxy-D-ribulose 5-phosphate [RHEA:21540]
Step 5 of 5: tryptophan synthase (EC 4.2.1.20). Genes: trpB (F1325_08890, A0A6I7D0S7), trpA (F1325_08885, A0A6I7DAT3)
  (1S,2R)-1-C-(indol-3-yl)glycerol 3-phosphate + L-serine = D-glyceraldehyde 3-phosphate + L-tryptophan + H2O [RHEA:10532]
